Target: TNRC6A
Organism: Homo sapiens
Evidence: text mining, prediction, high-throughput screens or automatic expansion of pathway diagrams; not curated as such by hand
Identifier: Q8NDV7
Protein name: Trinucleotide repeat-containing gene 6A protein

Text-mined or predicted regulation:
Transcription factors without a cited paper, each regulates transcription of TNRC6A: ATF3, CBX2, ESR2, GLYR1, MAFF, NCOA2, POU2F2, USF1, ZNF92 [ReMap, DoRothEA confidence D]; CEBPA, CTCF, FOS, FOXA1, GATA2, GATA3, HNF4A, MITF, RUNX1, STAT1, TFAP2C [PAZAR, DoRothEA confidence D]; ETS1 [JASPAR, PAZAR, DoRothEA confidence C]; GABPA [ENCODE-proximal]; NR2C2 [ARACNe-GTEx, ReMap, DoRothEA confidence C]